Organism: Arabis alpina
Source: PlantRegMap
Method: promoter scan with the factor's binding motif, no further support

Genes with the motif in their promoter (556):
AALP_AA1G026400, AALP_AA3G090300, AALP_AA6G293000, AALP_AAs56274U000100, AALP_AA4G188100, AALP_AA8G343600, AALP_AA1G183100, AALP_AA3G131500, AALP_AA6G181800, AALP_AA4G073400, AALP_AA6G247400, AALP_AA5G107800, AALP_AA8G047700, AALP_AA7G097500, AALP_AA2G013500, AALP_AA5G182700, AALP_AA1G131900, AALP_AA3G029500, AALP_AA8G165500, AALP_AA7G251700, AALP_AA8G022200, AALP_AAs67696U000900, AALP_AA2G008500, AALP_AA6G324300, AALP_AA1G290600,
AALP_AA1G170900, AALP_AA1G333200, AALP_AA4G246800, AALP_AA1G059800, AALP_AAs40498U000500, AALP_AA1G070200, AALP_AA4G105000, AALP_AA8G033800, AALP_AA4G187600, AALP_AA8G027600, AALP_AA6G092800, AALP_AAs44053U000100, AALP_AA8G164200, AALP_AA8G225400, AALP_AA7G207300, AALP_AA7G012500, AALP_AA3G288100, AALP_AA3G072700, AALP_AA8G149600, AALP_AA4G096100, AALP_AA6G011300, AALP_AA8G387400, AALP_AA5G127900, AALP_AAs48021U000700, AALP_AAs60258U000100,
AALP_AA5G187200, AALP_AA1G100600, AALP_AA5G233500, AALP_AA6G203100, AALP_AA7G104600, AALP_AA3G195700, AALP_AA5G117700, AALP_AA4G060200, AALP_AA1G050600, AALP_AA7G144300, AALP_AA6G137400, AALP_AAs71260U000400, AALP_AA7G047800, AALP_AA5G083200, AALP_AA2G195000, AALP_AA4G197300, AALP_AA8G318600, AALP_AA8G085000, AALP_AA2G146200, AALP_AA6G093000, AALP_AA5G172300, AALP_AA2G062800, AALP_AA8G348200, AALP_AA1G037500, AALP_AA1G124800,
AALP_AA8G169000, AALP_AA6G015800, AALP_AA7G089000, AALP_AAs42953U000100, AALP_AA5G169000, AALP_AA1G207400, AALP_AA6G004200, AALP_AA5G040000, AALP_AA1G092400, AALP_AA2G211200, AALP_AA7G279700, AALP_AA4G164400, AALP_AA8G284900, AALP_AA6G191000, AALP_AA6G270300, AALP_AA6G175300, AALP_AA3G235400, AALP_AA1G340800, AALP_AA1G107200, AALP_AA4G002700, AALP_AA7G130500, AALP_AAs45349U000100, AALP_AA7G191900, AALP_AA5G086600, AALP_AA3G157300,
AALP_AA1G058700, AALP_AA4G134900, AALP_AAs64694U000400, AALP_AA2G136600, AALP_AA7G270100, AALP_AA8G263300, AALP_AA8G473000, AALP_AA5G266400, AALP_AA8G380800, AALP_AA1G002600, AALP_AA6G078900, AALP_AA6G166300, AALP_AA5G179300, AALP_AA8G117300, AALP_AA7G011600, AALP_AA7G275200, AALP_AA3G071700, AALP_AA2G130700, AALP_AA3G106900, AALP_AA3G051000, AALP_AA1G089200, AALP_AA6G318800, AALP_AA7G276000, AALP_AA8G359800, AALP_AA8G026900,
AALP_AA4G093400, AALP_AA7G183100, AALP_AA6G325800, AALP_AA4G039100, AALP_AA1G133400, AALP_AA1G105500, AALP_AA2G151900, AALP_AA7G068400, AALP_AA6G312700, AALP_AA8G123000, AALP_AA4G233900, AALP_AA6G030200, AALP_AA6G257600, AALP_AA8G042100, AALP_AA4G042900, AALP_AA6G270200, AALP_AA8G076000, AALP_AA1G245300, AALP_AA3G074400, AALP_AA8G410800, AALP_AA5G196300, AALP_AA6G217800, AALP_AA6G216800, AALP_AA8G295100, AALP_AA2G240300,
AALP_AA6G078800, AALP_AA7G084600, AALP_AA8G475900, AALP_AA8G481500, AALP_AA8G103200, AALP_AA5G054500, AALP_AA8G406300, AALP_AA6G202700, AALP_AA8G420700, AALP_AAs66355U000100, AALP_AA4G014900, AALP_AA8G252600, AALP_AA8G120700, AALP_AA1G126400, AALP_AAs50197U000100, AALP_AA3G246700, AALP_AA7G189500, AALP_AA4G013900, AALP_AA1G256700, AALP_AA5G183800, AALP_AA7G175200, AALP_AA3G302000, AALP_AA6G011400, AALP_AA3G167500, AALP_AA5G019900,
AALP_AA6G031400, AALP_AA4G095900, AALP_AA4G220300, AALP_AA7G124900, AALP_AA5G005700, AALP_AA4G147300, AALP_AA1G163400, AALP_AA5G094000, AALP_AA1G090900, AALP_AAs44897U000100, AALP_AA8G423300, AALP_AA8G041200, AALP_AA4G156500, AALP_AA1G029700, AALP_AA1G128900, AALP_AA2G103700, AALP_AA8G393400, AALP_AA8G440200, AALP_AA1G293200, AALP_AA6G068400, AALP_AA7G100000, AALP_AA6G146000, AALP_AA1G170200, AALP_AA4G169100, AALP_AAs47082U000100,
AALP_AA1G132700, AALP_AA4G104700, AALP_AA8G416900, AALP_AA6G202800, AALP_AA8G196900, AALP_AAs60950U000100, AALP_AA5G292000, AALP_AA7G242400, AALP_AA8G466900, AALP_AAs50253U000900, AALP_AA6G257500, AALP_AA4G193500, AALP_AA2G099800, AALP_AA4G195900, AALP_AA3G298500, AALP_AA6G166600, AALP_AA7G165900, AALP_AA6G287300, AALP_AA8G135600, AALP_AA2G201200, AALP_AA3G105700, AALP_AA8G081200, AALP_AA5G083800, AALP_AA8G343500, AALP_AAs71127U000200,
AALP_AA5G107600, AALP_AA5G208200, AALP_AA5G132500, AALP_AA6G306000, AALP_AAs51395U000100, AALP_AA6G346900, AALP_AA5G067100, AALP_AA6G132600, AALP_AA3G057900, AALP_AA7G151900, AALP_AA8G183000, AALP_AAs72311U000100, AALP_AA2G116700, AALP_AA2G080300, AALP_AA3G113300, AALP_AA6G292700, AALP_AA4G162800, AALP_AA5G015200, AALP_AA3G207400, AALP_AA5G107900, AALP_AA1G058900, AALP_AA8G438300, AALP_AA6G232600, AALP_AA3G373500, AALP_AA1G319100,
AALP_AA1G271700, AALP_AA8G440300, AALP_AA4G065700, AALP_AA6G070400, AALP_AA6G070500, AALP_AA3G214800, AALP_AA3G207100, AALP_AA8G408100, AALP_AA1G033400, AALP_AA8G449800, AALP_AA3G034100, AALP_AA2G125500, AALP_AA7G217500, AALP_AA6G293100, AALP_AA3G071200, AALP_AA5G220200, AALP_AA2G109600, AALP_AA1G225300, AALP_AA1G021600, AALP_AA3G002200, AALP_AA3G302500, AALP_AA8G117700, AALP_AA7G264800, AALP_AA6G289800, AALP_AAs41740U000200,
AALP_AA6G095000, AALP_AA7G108100, AALP_AA2G029900, AALP_AA8G027400, AALP_AA5G132800, LIP1, AALP_AA6G041700, AALP_AA6G264300, AALP_AA1G166400, AALP_AA7G004300, AALP_AA5G246800, AALP_AA5G002400, AALP_AA6G030700, AALP_AA3G026400, AALP_AA5G068200, AALP_AA4G261400, AALP_AA1G190300, AALP_AA1G112700, AALP_AA1G296000, AALP_AA1G136700, AALP_AA3G040400, AALP_AA5G232400, AALP_AA3G144100, AALP_AA6G090900, AALP_AA8G232500,
AALP_AA6G234000, AALP_AAs47043U000200, AALP_AA2G172100, AALP_AA4G108000, AALP_AA6G076000, AALP_AA4G008100, AALP_AA5G029200, AALP_AA7G017700, AALP_AA1G143900, AALP_AAs48547U000200, AALP_AA1G272900, AALP_AA8G144500, AALP_AA5G088600, AALP_AA1G232700, AALP_AA5G268700, AALP_AAs75044U000100, AALP_AA5G058700, AALP_AAs59973U000400, AALP_AA4G052700, AALP_AA2G261400, AALP_AA7G240200, AALP_AAs67888U000100, AALP_AA8G174800, AALP_AA4G130200, AALP_AA3G234800,
AALP_AA8G132000, AALP_AA1G195200, AALP_AA5G278400, AALP_AA1G348100, AALP_AA6G332800, AALP_AA5G070000, AALP_AA6G270100, AALP_AA4G240900, AALP_AA6G300000, AALP_AA2G247900, AALP_AA8G458400, AALP_AA8G433100, AALP_AA1G240600, AALP_AA5G096500, AALP_AA1G069300, AALP_AA1G055700, AALP_AAs60637U000100, AALP_AA7G243700, AALP_AA8G343300, AALP_AA8G064700, AALP_AA8G341500, AALP_AA7G040300, AALP_AA8G139800, AALP_AAs71129U000200, AALP_AA1G211200,
AALP_AAs50640U000100, AALP_AAs70229U000100, AALP_AAs54580U000100, AALP_AA2G080700, AALP_AA1G339200, AALP_AA6G299900, AALP_AA2G230300, AALP_AA6G197200, AALP_AA7G099700, AALP_AA6G098100, AALP_AA6G290800, AALP_AAs44530U000100, AALP_AA3G145400, AALP_AA1G277700, AALP_AA2G078600, AALP_AAs47289U000400, AALP_AAs64964U000100, AALP_AA8G042700, AALP_AA1G192400, AALP_AAs44563U000200, AALP_AA4G162000, AALP_AA4G094200, AALP_AA8G301000, AALP_AAs61216U000100, AALP_AAs55885U000100,
AALP_AA2G082900, AALP_AA2G214500, AALP_AA8G266900, AALP_AA8G105100, AALP_AA3G081400, AALP_AA7G025500, AALP_AA4G146000, AALP_AA1G305700, AALP_AAs44012U000100, AALP_AA3G189900, AALP_AA8G050800, AALP_AA1G222900, AALP_AA5G118300, AALP_AAs47270U000100, AALP_AA8G272000, AALP_AA8G116000, AALP_AA5G042400, AALP_AA8G481400, AALP_AA8G498800, AALP_AA3G186400, AALP_AA8G190700, AALP_AA8G006200, AALP_AA5G006500, AALP_AA4G142800, AALP_AA8G013300,
AALP_AA6G307400, AALP_AA3G207500, AALP_AA6G316700, AALP_AA3G359700, AALP_AAs68076U000200, AALP_AA3G186500, AALP_AA1G173900, AALP_AA7G218800, AALP_AA6G317300, AALP_AA3G091200, AALP_AA5G046700, AALP_AA5G139200, AALP_AA6G125000, AALP_AAs39363U000300, AALP_AAs71109U000100, AALP_AA6G328200, AALP_AA7G053900, AALP_AA8G356200, AALP_AAs60350U000100, AALP_AA5G063300, AALP_AA5G132700, AALP_AA8G412500, AALP_AA8G511700, AALP_AA1G105400, AALP_AA6G226900,
AALP_AA8G005600, AALP_AAs65606U000100, AALP_AA7G208200, AALP_AA8G409500, AALP_AA8G131900, AALP_AA4G105100, AALP_AA1G329200, AALP_AA8G225000, AALP_AA6G258400, AALP_AA8G018800, AALP_AA3G372900, AALP_AA5G234100, AALP_AA5G268800, AALP_AA2G071900, AALP_AA2G144400, AALP_AAs52212U000400, AALP_AA3G285900, AALP_AA3G241900, AALP_AA3G179100, AALP_AA6G081100, AALP_AA1G070900, AALP_AA8G085100, AALP_AA5G158600, AALP_AA7G063800, AALP_AA3G030100,
AALP_AA5G220700, AALP_AA3G207200, AALP_AA8G377400, AALP_AA4G050800, AALP_AA3G286000, AALP_AA4G058200, AALP_AA3G194700, AALP_AAs73170U000100, AALP_AAs50223U000100, AALP_AA5G135300, AALP_AA1G137700, AALP_AA7G088700, AALP_AAs55869U000100, AALP_AA4G119700, AALP_AA8G120900, AALP_AA1G259000, AALP_AA5G085100, AALP_AA5G253200, AALP_AA4G163300, AALP_AA5G172500, AALP_AA8G391800, AALP_AA1G115800, AALP_AA1G140500, AALP_AAs60104U000400, AALP_AA7G158500,
AALP_AA4G028600, AALP_AA6G022900, AALP_AA5G128600, AALP_AA5G229100, AALP_AA4G084000, AALP_AA3G002800, AALP_AA1G103300, AALP_AAs51529U000200, AALP_AA8G363200, AALP_AA1G075100, AALP_AAs53210U000100, AALP_AA6G357500, AALP_AA6G095100, AALP_AA4G028300, AALP_AA7G085500, AALP_AA5G050300, AALP_AA7G265300, AALP_AAs44667U000300, AALP_AA8G491200, AALP_AA6G275500, AALP_AA6G100600, AALP_AA6G178300, AALP_AA6G266700, AALP_AA5G167400, AALP_AA4G025200,
AALP_AA1G052100, AALP_AA7G038100, AALP_AA7G271100, AALP_AAs44665U000200, AALP_AA4G137800, AALP_AA3G297300, AALP_AA5G267100, AALP_AAs48547U000100, AALP_AA6G245700, AALP_AA5G202000, AALP_AA1G349000, AALP_AAs44435U000100, AALP_AA7G038500, AALP_AA1G177900, AALP_AA2G094500, AALP_AA6G341400, AALP_AA8G207200, AALP_AA8G115300, AALP_AA3G312400, AALP_AA6G226700, AALP_AAs49566U000200, AALP_AA5G130900, AALP_AA8G284800, AALP_AA1G192800, AALP_AA6G247300,
AALP_AA2G129700, AALP_AA7G085400, AALP_AAs53641U000200, AALP_AA3G142400, AALP_AA2G186200, AALP_AA6G325900, AALP_AA5G068500, AALP_AAs68488U001200, AALP_AA7G227700, AALP_AA2G253400, AALP_AA3G251900, AALP_AA7G196200, AALP_AA4G093500, AALP_AAs59708U000100, AALP_AA8G050700, AALP_AAs60350U000200, AALP_AAs57819U000300, AALP_AA6G234100, AALP_AA8G460400, AALP_AA8G149000, AALP_AA1G013100, AALP_AA5G175500, AALP_AA1G193700, AALP_AA4G167200, AALP_AA5G086200,
AALP_AA4G223000, AALP_AA2G150900, AALP_AA4G193700, AALP_AA2G010100, AALP_AA6G304600, AALP_AA8G318100

Regulon: AALP_AA5G059000 targets
